L-leucine biosynthesis in Pseudofulvimonas gallinarii

Class: Amino-acid biosynthesis. Proteins placed by automatic annotation (unreviewed entries).

Sub-pathway: L-leucine from 3-methyl-2-oxobutanoate
Step 4 of 4: branched-chain-amino-acid transaminase (EC 2.6.1.42). Genes: ilvE (EDC25_12020, A0A4S3KV26)
  L-leucine + 2-oxoglutarate = 4-methyl-2-oxopentanoate + L-glutamate [RHEA:18321]
  L-valine + 2-oxoglutarate = 3-methyl-2-oxobutanoate + L-glutamate [RHEA:24813]
  L-isoleucine + 2-oxoglutarate = (S)-3-methyl-2-oxopentanoate + L-glutamate [RHEA:24801]
